Reactions with no subsystem in Homo sapiens (part 6 of 7)
Subsystem of ecHumanGEM (ecModels, model), a genome-scale metabolic model of Homo sapiens. It holds 3223 reactions and 3223 genes.

- → prot_Q8WY64 in the cytosol. prot_Q8WY64_exchange, encoded by MYLIP.
- → prot_Q8WYB5 in the cytosol. prot_Q8WYB5_exchange, encoded by KAT6B.
- → prot_Q8WYK0 in the cytosol. prot_Q8WYK0_exchange, encoded by ACOT12.
- → prot_Q8WYL5 in the cytosol. prot_Q8WYL5_exchange, encoded by SSH1.
- → prot_Q8WYP5 in the cytosol. prot_Q8WYP5_exchange, encoded by AHCTF1.
- → prot_Q8WYR1 in the cytosol. prot_Q8WYR1_exchange, encoded by PIK3R5.
- → prot_Q8WZ04 in the cytosol. prot_Q8WZ04_exchange, encoded by LRRC51.
- → prot_Q8WZ42 in the cytosol. prot_Q8WZ42_exchange, encoded by TTN.
- → prot_Q8WZA1 in the cytosol. prot_Q8WZA1_exchange, encoded by POMGNT1.
- → prot_Q92185 in the cytosol. prot_Q92185_exchange, encoded by ST8SIA1.
- → prot_Q92187 in the cytosol. prot_Q92187_exchange, encoded by ST8SIA4.
- → prot_Q92506 in the cytosol. prot_Q92506_exchange, encoded by HSD17B8.
- → prot_Q92521 in the cytosol. prot_Q92521_exchange, encoded by PIGB.
- → prot_Q92523 in the cytosol. prot_Q92523_exchange, encoded by CPT1B.
- → prot_Q92535 in the cytosol. prot_Q92535_exchange, encoded by PIGC.
- → prot_Q92539 in the cytosol. prot_Q92539_exchange, encoded by LPIN2.
- → prot_Q92551 in the cytosol. prot_Q92551_exchange, encoded by IP6K1.
- → prot_Q92562 in the cytosol. prot_Q92562_exchange, encoded by FIG4.
- → prot_Q92569 in the cytosol. prot_Q92569_exchange, encoded by PIK3R3.
- → prot_Q92604 in the cytosol. prot_Q92604_exchange, encoded by LPGAT1.
- → prot_Q92621 in the cytosol. prot_Q92621_exchange, encoded by NUP205.
- → prot_Q92626 in the cytosol. prot_Q92626_exchange, encoded by PXDN.
- → prot_Q92630 in the cytosol. prot_Q92630_exchange, encoded by DYRK2.
- → prot_Q92643 in the cytosol. prot_Q92643_exchange, encoded by PIGK.
- → prot_Q92685 in the cytosol. prot_Q92685_exchange, encoded by ALG3.
- → prot_Q92729 in the cytosol. prot_Q92729_exchange, encoded by PTPRU.
- → prot_Q92772 in the cytosol. prot_Q92772_exchange, encoded by CDKL2.
- → prot_Q92781 in the cytosol. prot_Q92781_exchange, encoded by RDH5.
- → prot_Q92793 in the cytosol. prot_Q92793_exchange, encoded by CREBBP.
- → prot_Q92794 in the cytosol. prot_Q92794_exchange, encoded by KAT6A.
- → prot_Q92800 in the cytosol. prot_Q92800_exchange, encoded by EZH1.
- → prot_Q92813 in the cytosol. prot_Q92813_exchange, encoded by DIO2.
- → prot_Q92819 in the cytosol. prot_Q92819_exchange, encoded by HAS2.
- → prot_Q92820 in the cytosol. prot_Q92820_exchange, encoded by GGH.
- → prot_Q92830 in the cytosol. prot_Q92830_exchange, encoded by KAT2A.
- → prot_Q92831 in the cytosol. prot_Q92831_exchange, encoded by KAT2B.
- → prot_Q92835 in the cytosol. prot_Q92835_exchange, encoded by INPP5D.
- → prot_Q92839 in the cytosol. prot_Q92839_exchange, encoded by HAS1.
- → prot_Q92871 in the cytosol. prot_Q92871_exchange, encoded by PMM1.
- → prot_Q92887 in the cytosol. prot_Q92887_exchange, encoded by ABCC2.
- → prot_Q92903 in the cytosol. prot_Q92903_exchange, encoded by CDS1.
- → prot_Q92918 in the cytosol. prot_Q92918_exchange, encoded by MAP4K1.
- → prot_Q92932 in the cytosol. prot_Q92932_exchange, encoded by PTPRN2.
- → prot_Q92935 in the cytosol. prot_Q92935_exchange, encoded by EXTL1.
- → prot_Q92947 in the cytosol. prot_Q92947_exchange, encoded by GCDH.
- → prot_Q92979 in the cytosol. prot_Q92979_exchange, encoded by EMG1.
- → prot_Q92988 in the cytosol. prot_Q92988_exchange, encoded by DLX4.
- → prot_Q92993 in the cytosol. prot_Q92993_exchange, encoded by KAT5.
- → prot_Q92995 in the cytosol. prot_Q92995_exchange, encoded by USP13.
- → prot_Q93008 in the cytosol. prot_Q93008_exchange, encoded by USP9X.
- → prot_Q93009 in the cytosol. prot_Q93009_exchange, encoded by USP7.
- → prot_Q93015 in the cytosol. prot_Q93015_exchange, encoded by NAA80.
- → prot_Q93050 in the cytosol. prot_Q93050_exchange, encoded by ATP6V0A1.
- → prot_Q93063 in the cytosol. prot_Q93063_exchange, encoded by EXT2.
- → prot_Q93070 in the cytosol. prot_Q93070_exchange, encoded by ART4.
- → prot_Q93084 in the cytosol. prot_Q93084_exchange, encoded by ATP2A3.
- → prot_Q93088 in the cytosol. prot_Q93088_exchange, encoded by BHMT.
- → prot_Q93096 in the cytosol. prot_Q93096_exchange, encoded by PTP4A1.
- → prot_Q93099 in the cytosol. prot_Q93099_exchange, encoded by HGD.
- → prot_Q93100 in the cytosol. prot_Q93100_exchange, encoded by PHKB.
- → prot_Q969F9 in the cytosol. prot_Q969F9_exchange, encoded by HPS3.
- → prot_Q969G6 in the cytosol. prot_Q969G6_exchange, encoded by RFK.
- → prot_Q969I3 in the cytosol. prot_Q969I3_exchange, encoded by GLYATL1.
- → prot_Q969K7 in the cytosol. prot_Q969K7_exchange, encoded by TMEM54.
- → prot_Q969M7 in the cytosol. prot_Q969M7_exchange, encoded by UBE2F.
- → prot_Q969N2 in the cytosol. prot_Q969N2_exchange, encoded by PIGT.
- → prot_Q969Q1 in the cytosol. prot_Q969Q1_exchange, encoded by TRIM63.
- → prot_Q969S9 in the cytosol. prot_Q969S9_exchange, encoded by GFM2.
- → prot_Q969T4 in the cytosol. prot_Q969T4_exchange, encoded by UBE2E3.
- → prot_Q969T7 in the cytosol. prot_Q969T7_exchange, encoded by NT5C3B.
- → prot_Q969V5 in the cytosol. prot_Q969V5_exchange, encoded by MUL1.
- → prot_Q969W1 in the cytosol. prot_Q969W1_exchange, encoded by ZDHHC16.
- → prot_Q969X2 in the cytosol. prot_Q969X2_exchange, encoded by ST6GALNAC6.
- → prot_Q96A05 in the cytosol. prot_Q96A05_exchange, encoded by ATP6V1E2.
- → prot_Q96A11 in the cytosol. prot_Q96A11_exchange, encoded by GAL3ST3.
- → prot_Q96AB6 in the cytosol. prot_Q96AB6_exchange, encoded by NTAN1.
- → prot_Q96AD5 in the cytosol. prot_Q96AD5_exchange, encoded by PNPLA2.
- → prot_Q96AT9 in the cytosol. prot_Q96AT9_exchange, encoded by RPE.
- → prot_Q96AX9 in the cytosol. prot_Q96AX9_exchange, encoded by MIB2.
- → prot_Q96AY3 in the cytosol. prot_Q96AY3_exchange, encoded by FKBP10.
- → prot_Q96AZ1 in the cytosol. prot_Q96AZ1_exchange, encoded by EEF1AKMT3.
- → prot_Q96B02 in the cytosol. prot_Q96B02_exchange, encoded by UBE2W.
- → prot_Q96BH1 in the cytosol. prot_Q96BH1_exchange, encoded by RNF25.
- → prot_Q96BP3 in the cytosol. prot_Q96BP3_exchange, encoded by PPWD1.
- → prot_Q96BR1 in the cytosol. prot_Q96BR1_exchange, encoded by SGK3.
- → prot_Q96BT7 in the cytosol. prot_Q96BT7_exchange, encoded by ALKBH8.
- → prot_Q96BZ4 in the cytosol. prot_Q96BZ4_exchange, encoded by PLD4.
- → prot_Q96C11 in the cytosol. prot_Q96C11_exchange, encoded by FGGY.
- → prot_Q96C23 in the cytosol. prot_Q96C23_exchange, encoded by GALM.
- → prot_Q96C36 in the cytosol. prot_Q96C36_exchange, encoded by PYCR2.
- → prot_Q96C45 in the cytosol. prot_Q96C45_exchange, encoded by ULK4.
- → prot_Q96CB9 in the cytosol. prot_Q96CB9_exchange, encoded by NSUN4.
- → prot_Q96CD2 in the cytosol. prot_Q96CD2_exchange, encoded by PPCDC.
- → prot_Q96CM8 in the cytosol. prot_Q96CM8_exchange, encoded by ACSF2.
- → prot_Q96DP5 in the cytosol. prot_Q96DP5_exchange, encoded by MTFMT.
- → prot_Q96DU7 in the cytosol. prot_Q96DU7_exchange, encoded by ITPKC.
- → prot_Q96EB6 in the cytosol. prot_Q96EB6_exchange, encoded by SIRT1.
- → prot_Q96EE3 in the cytosol. prot_Q96EE3_exchange, encoded by SEH1L.
- → prot_Q96EF0 in the cytosol. prot_Q96EF0_exchange, encoded by MTMR8.
- → prot_Q96EK6 in the cytosol. prot_Q96EK6_exchange, encoded by GNPNAT1.
- → prot_Q96EP0 in the cytosol. prot_Q96EP0_exchange, encoded by RNF31.
- → prot_Q96EP1 in the cytosol. prot_Q96EP1_exchange, encoded by CHFR.
- → prot_Q96EQ8 in the cytosol. prot_Q96EQ8_exchange, encoded by RNF125.
- → prot_Q96EU7 in the cytosol. prot_Q96EU7_exchange, encoded by C1GALT1C1.
- → prot_Q96EY8 in the cytosol. prot_Q96EY8_exchange, encoded by MMAB.
- → prot_Q96F10 in the cytosol. prot_Q96F10_exchange, encoded by SAT2.
- → prot_Q96F25 in the cytosol. prot_Q96F25_exchange, encoded by ALG14.
- → prot_Q96F44 in the cytosol. prot_Q96F44_exchange, encoded by TRIM11.
- → prot_Q96FJ0 in the cytosol. prot_Q96FJ0_exchange, encoded by STAMBPL1.
- → prot_Q96FL9 in the cytosol. prot_Q96FL9_exchange, encoded by GALNT14.
- → prot_Q96G03 in the cytosol. prot_Q96G03_exchange, encoded by PGM2.
- → prot_Q96G23 in the cytosol. prot_Q96G23_exchange, encoded by CERS2.
- → prot_Q96G61 in the cytosol. prot_Q96G61_exchange, encoded by NUDT11.
- → prot_Q96G74 in the cytosol. prot_Q96G74_exchange, encoded by OTUD5.
- → prot_Q96GA7 in the cytosol. prot_Q96GA7_exchange, encoded by SDSL.
- → prot_Q96GD0 in the cytosol. prot_Q96GD0_exchange, encoded by PDXP.
- → prot_Q96GD4 in the cytosol. prot_Q96GD4_exchange, encoded by AURKB.
- → prot_Q96GF1 in the cytosol. prot_Q96GF1_exchange, encoded by RNF185.
- → prot_Q96GM1 in the cytosol. prot_Q96GM1_exchange, encoded by PLPPR2.
- → prot_Q96GP6 in the cytosol. prot_Q96GP6_exchange, encoded by SCARF2.
- → prot_Q96GR2 in the cytosol. prot_Q96GR2_exchange, encoded by ACSBG1.
- → prot_Q96GR4 in the cytosol. prot_Q96GR4_exchange, encoded by ZDHHC12.
- → prot_Q96GW9 in the cytosol. prot_Q96GW9_exchange, encoded by MARS2.
- → prot_Q96GX5 in the cytosol. prot_Q96GX5_exchange, encoded by MASTL.
- → prot_Q96GX9 in the cytosol. prot_Q96GX9_exchange, encoded by APIP.
- → prot_Q96H96 in the cytosol. prot_Q96H96_exchange, encoded by COQ2.
- → prot_Q96HA1 in the cytosol. prot_Q96HA1_exchange, encoded by POM121.
- → prot_Q96HA8 in the cytosol. prot_Q96HA8_exchange, encoded by NTAQ1.
- → prot_Q96HD9 in the cytosol. prot_Q96HD9_exchange, encoded by ACY3.
- → prot_Q96HN2 in the cytosol. prot_Q96HN2_exchange, encoded by AHCYL2.
- → prot_Q96HS1 in the cytosol. prot_Q96HS1_exchange, encoded by PGAM5.
- → prot_Q96HY7 in the cytosol. prot_Q96HY7_exchange, encoded by DHTKD1.
- → prot_Q96I15 in the cytosol. prot_Q96I15_exchange, encoded by SCLY.
- → prot_Q96I23 in the cytosol. prot_Q96I23_exchange, encoded by PYURF.
- → prot_Q96I99 in the cytosol. prot_Q96I99_exchange, encoded by SUCLG2.
- → prot_Q96IJ6 in the cytosol. prot_Q96IJ6_exchange, encoded by GMPPA.
- → prot_Q96IV0 in the cytosol. prot_Q96IV0_exchange, encoded by NGLY1.
- → prot_Q96IV6 in the cytosol. prot_Q96IV6_exchange, encoded by FAXDC2.
- → prot_Q96IX5 in the cytosol. prot_Q96IX5_exchange, encoded by ATP5MK.
- → prot_Q96IZ6 in the cytosol. prot_Q96IZ6_exchange, encoded by METTL2A.
- → prot_Q96J02 in the cytosol. prot_Q96J02_exchange, encoded by ITCH.
- → prot_Q96J66 in the cytosol. prot_Q96J66_exchange, encoded by ABCC11.
- → prot_Q96J92 in the cytosol. prot_Q96J92_exchange, encoded by WNK4.
- → prot_Q96JF0 in the cytosol. prot_Q96JF0_exchange, encoded by ST6GAL2.
- → prot_Q96JJ7 in the cytosol. prot_Q96JJ7_exchange, encoded by TMX3.
- → prot_Q96K12 in the cytosol. prot_Q96K12_exchange, encoded by FAR2.
- → prot_Q96K76 in the cytosol. prot_Q96K76_exchange, encoded by USP47.
- → prot_Q96KB5 in the cytosol. prot_Q96KB5_exchange, encoded by PBK.
- → prot_Q96KJ9 in the cytosol. prot_Q96KJ9_exchange, encoded by COX4I2.
- → prot_Q96KN2 in the cytosol. prot_Q96KN2_exchange, encoded by CNDP1.
- → prot_Q96KP4 in the cytosol. prot_Q96KP4_exchange, encoded by CNDP2.
- → prot_Q96KQ7 in the cytosol. prot_Q96KQ7_exchange, encoded by EHMT2.
- → prot_Q96L15 in the cytosol. prot_Q96L15_exchange, encoded by ART5.
- → prot_Q96L34 in the cytosol. prot_Q96L34_exchange, encoded by MARK4.
- → prot_Q96L58 in the cytosol. prot_Q96L58_exchange, encoded by B3GALT6.
- → prot_Q96L73 in the cytosol. prot_Q96L73_exchange, encoded by NSD1.
- → prot_Q96LA8 in the cytosol. prot_Q96LA8_exchange, encoded by PRMT6.
- → prot_Q96LB4 in the cytosol. prot_Q96LB4_exchange, encoded by ATP6V1G3.
- → prot_Q96LB8 in the cytosol. prot_Q96LB8_exchange, encoded by PGLYRP4.
- → prot_Q96LB9 in the cytosol. prot_Q96LB9_exchange, encoded by PGLYRP3.
- → prot_Q96LR5 in the cytosol. prot_Q96LR5_exchange, encoded by UBE2E2.
- → prot_Q96LZ3 in the cytosol. prot_Q96LZ3_exchange, encoded by PPP3R2.
- → prot_Q96M32 in the cytosol. prot_Q96M32_exchange, encoded by AK7.
- → prot_Q96M60 in the cytosol. prot_Q96M60_exchange, encoded by FAM227B.
- → prot_Q96MA6 in the cytosol. prot_Q96MA6_exchange, encoded by AK8.
- → prot_Q96MI6 in the cytosol. prot_Q96MI6_exchange, encoded by PPM1M.
- → prot_Q96MM7 in the cytosol. prot_Q96MM7_exchange, encoded by HS6ST2.
- → prot_Q96MV8 in the cytosol. prot_Q96MV8_exchange, encoded by ZDHHC15.
- → prot_Q96N66 in the cytosol. prot_Q96N66_exchange, encoded by MBOAT7.
- → prot_Q96N76 in the cytosol. prot_Q96N76_exchange, encoded by UROC1.
- → prot_Q96NR8 in the cytosol. prot_Q96NR8_exchange, encoded by RDH12.
- → prot_Q96NU7 in the cytosol. prot_Q96NU7_exchange, encoded by AMDHD1.
- → prot_Q96NX5 in the cytosol. prot_Q96NX5_exchange, encoded by CAMK1G.
- → prot_Q96P11 in the cytosol. prot_Q96P11_exchange, encoded by NSUN5.
- → prot_Q96P26 in the cytosol. prot_Q96P26_exchange, encoded by NT5C1B.
- → prot_Q96PC2 in the cytosol. prot_Q96PC2_exchange, encoded by IP6K3.
- → prot_Q96PD5 in the cytosol. prot_Q96PD5_exchange, encoded by PGLYRP2.
- → prot_Q96PD6 in the cytosol. prot_Q96PD6_exchange, encoded by MOGAT1.
- → prot_Q96PD7 in the cytosol. prot_Q96PD7_exchange, encoded by DGAT2.
- → prot_Q96PE3 in the cytosol. prot_Q96PE3_exchange, encoded by INPP4A.
- → prot_Q96PE7 in the cytosol. prot_Q96PE7_exchange, encoded by MCEE.
- → prot_Q96PF1 in the cytosol. prot_Q96PF1_exchange, encoded by TGM7.
- → prot_Q96PF2 in the cytosol. prot_Q96PF2_exchange, encoded by TSSK2.
- → prot_Q96PM5 in the cytosol. prot_Q96PM5_exchange, encoded by RCHY1.
- → prot_Q96PN6 in the cytosol. prot_Q96PN6_exchange, encoded by ADCY10.
- → prot_Q96PN8 in the cytosol. prot_Q96PN8_exchange, encoded by TSSK3.
- → prot_Q96PU4 in the cytosol. prot_Q96PU4_exchange, encoded by UHRF2.
- → prot_Q96PU5 in the cytosol. prot_Q96PU5_exchange, encoded by NEDD4L.
- → prot_Q96PY6 in the cytosol. prot_Q96PY6_exchange, encoded by NEK1.
- → prot_Q96Q04 in the cytosol. prot_Q96Q04_exchange, encoded by LMTK3.
- → prot_Q96Q11 in the cytosol. prot_Q96Q11_exchange, encoded by TRNT1.
- → prot_Q96Q15 in the cytosol. prot_Q96Q15_exchange, encoded by SMG1.
- → prot_Q96Q40 in the cytosol. prot_Q96Q40_exchange, encoded by CDK15.
- → prot_Q96QD8 in the cytosol. prot_Q96QD8_exchange, encoded by SLC38A2.
- → prot_Q96QI5 in the cytosol. prot_Q96QI5_exchange, encoded by HS3ST6.
- → prot_Q96QS6 in the cytosol. prot_Q96QS6_exchange, encoded by PSKH2.
- → prot_Q96QT4 in the cytosol. prot_Q96QT4_exchange, encoded by TRPM7.
- → prot_Q96RG2 in the cytosol. prot_Q96RG2_exchange, encoded by PASK.
- → prot_Q96RP7 in the cytosol. prot_Q96RP7_exchange, encoded by GAL3ST4.
- → prot_Q96RP9 in the cytosol. prot_Q96RP9_exchange, encoded by GFM1.
- → prot_Q96RQ3 in the cytosol. prot_Q96RQ3_exchange, encoded by MCCC1.
- → prot_Q96RQ9 in the cytosol. prot_Q96RQ9_exchange, encoded by IL4I1.
- → prot_Q96RR4 in the cytosol. prot_Q96RR4_exchange, encoded by CAMKK2.
- → prot_Q96RS0 in the cytosol. prot_Q96RS0_exchange, encoded by TGS1.
- → prot_Q96RU2 in the cytosol. prot_Q96RU2_exchange, encoded by USP28.
- → prot_Q96RU7 in the cytosol. prot_Q96RU7_exchange, encoded by TRIB3.
- → prot_Q96S38 in the cytosol. prot_Q96S38_exchange, encoded by RPS6KC1.
- → prot_Q96S44 in the cytosol. prot_Q96S44_exchange, encoded by TP53RK.
- → prot_Q96S52 in the cytosol. prot_Q96S52_exchange, encoded by PIGS.
- → prot_Q96S53 in the cytosol. prot_Q96S53_exchange, encoded by TESK2.
- → prot_Q96SB4 in the cytosol. prot_Q96SB4_exchange, encoded by SRPK1.
- → prot_Q96SL4 in the cytosol. prot_Q96SL4_exchange, encoded by GPX7.
- → prot_Q96SQ9 in the cytosol. prot_Q96SQ9_exchange, encoded by CYP2S1.
- → prot_Q96ST3 in the cytosol. prot_Q96ST3_exchange, encoded by SIN3A.
- → prot_Q96SZ5 in the cytosol. prot_Q96SZ5_exchange, encoded by ADO.
- → prot_Q96T53 in the cytosol. prot_Q96T53_exchange, encoded by MBOAT4.
- → prot_Q96T60 in the cytosol. prot_Q96T60_exchange, encoded by PNKP.
- → prot_Q96T66 in the cytosol. prot_Q96T66_exchange, encoded by NMNAT3.
- → prot_Q96T68 in the cytosol. prot_Q96T68_exchange, encoded by SETDB2.
- → prot_Q96T88 in the cytosol. prot_Q96T88_exchange, encoded by UHRF1.
- → prot_Q99259 in the cytosol. prot_Q99259_exchange, encoded by GAD1.
- → prot_Q99424 in the cytosol. prot_Q99424_exchange, encoded by ACOX2.
- → prot_Q99426 in the cytosol. prot_Q99426_exchange, encoded by TBCB.
- → prot_Q99437 in the cytosol. prot_Q99437_exchange, encoded by ATP6V0B.
- → prot_Q99447 in the cytosol. prot_Q99447_exchange, encoded by PCYT2.
- → prot_Q99487 in the cytosol. prot_Q99487_exchange, encoded by PAFAH2.
- → prot_Q99489 in the cytosol. prot_Q99489_exchange, encoded by DDO.
- → prot_Q99496 in the cytosol. prot_Q99496_exchange, encoded by RNF2.
- → prot_Q99502 in the cytosol. prot_Q99502_exchange, encoded by EYA1.
- → prot_Q99504 in the cytosol. prot_Q99504_exchange, encoded by EYA3.
- → prot_Q99518 in the cytosol. prot_Q99518_exchange, encoded by FMO2.
- → prot_Q99519 in the cytosol. prot_Q99519_exchange, encoded by NEU1.
- → prot_Q99538 in the cytosol. prot_Q99538_exchange, encoded by LGMN.
- → prot_Q99541 in the cytosol. prot_Q99541_exchange, encoded by PLIN2.
- → prot_Q99558 in the cytosol. prot_Q99558_exchange, encoded by MAP3K14.
- → prot_Q99567 in the cytosol. prot_Q99567_exchange, encoded by NUP88.
- → prot_Q99570 in the cytosol. prot_Q99570_exchange, encoded by PIK3R4.
- → prot_Q99611 in the cytosol. prot_Q99611_exchange, encoded by SEPHS2.
- → prot_Q99638 in the cytosol. prot_Q99638_exchange, encoded by RAD9A.
- → prot_Q99640 in the cytosol. prot_Q99640_exchange, encoded by PKMYT1.
- → prot_Q99643 in the cytosol. prot_Q99643_exchange, encoded by SDHC.
- → prot_Q99683 in the cytosol. prot_Q99683_exchange, encoded by MAP3K5.
- → prot_Q99685 in the cytosol. prot_Q99685_exchange, encoded by MGLL.
- → prot_Q99707 in the cytosol. prot_Q99707_exchange, encoded by MTR.
- → prot_Q99714 in the cytosol. prot_Q99714_exchange, encoded by HSD17B10.
- → prot_Q99728 in the cytosol. prot_Q99728_exchange, encoded by BARD1.
- → prot_Q99735 in the cytosol. prot_Q99735_exchange, encoded by MGST2.
- → prot_Q99743 in the cytosol. prot_Q99743_exchange, encoded by NPAS2.
- → prot_Q99755 in the cytosol. prot_Q99755_exchange, encoded by PIP5K1A.
- → prot_Q99757 in the cytosol. prot_Q99757_exchange, encoded by TXN2.
- → prot_Q99759 in the cytosol. prot_Q99759_exchange, encoded by MAP3K3.
- → prot_Q99798 in the cytosol. prot_Q99798_exchange, encoded by ACO2.
- → prot_Q99807 in the cytosol. prot_Q99807_exchange, encoded by COQ7.
- → prot_Q99873 in the cytosol. prot_Q99873_exchange, encoded by PRMT1.
- → prot_Q99942 in the cytosol. prot_Q99942_exchange, encoded by RNF5.
- → prot_Q99943 in the cytosol. prot_Q99943_exchange, encoded by AGPAT1.
- → prot_Q99952 in the cytosol. prot_Q99952_exchange, encoded by PTPN18.
- → prot_Q99956 in the cytosol. prot_Q99956_exchange, encoded by DUSP9.
- → prot_Q99986 in the cytosol. prot_Q99986_exchange, encoded by VRK1.
- → prot_Q99999 in the cytosol. prot_Q99999_exchange, encoded by GAL3ST1.
- → prot_Q9BPW9 in the cytosol. prot_Q9BPW9_exchange, encoded by DHRS9.
- → prot_Q9BPX1 in the cytosol. prot_Q9BPX1_exchange, encoded by HSD17B14.
- → prot_Q9BQ50 in the cytosol. prot_Q9BQ50_exchange, encoded by TREX2.
- → prot_Q9BQ69 in the cytosol. prot_Q9BQ69_exchange, encoded by MACROD1.
- → prot_Q9BQB6 in the cytosol. prot_Q9BQB6_exchange, encoded by VKORC1.
- → prot_Q9BQG0 in the cytosol. prot_Q9BQG0_exchange, encoded by MYBBP1A.
- → prot_Q9BQG2 in the cytosol. prot_Q9BQG2_exchange, encoded by NUDT12.
- → prot_Q9BQI3 in the cytosol. prot_Q9BQI3_exchange, encoded by EIF2AK1.
- → prot_Q9BQK8 in the cytosol. prot_Q9BQK8_exchange, encoded by LPIN3.
- → prot_Q9BQS7 in the cytosol. prot_Q9BQS7_exchange, encoded by HEPH.
- → prot_Q9BR01 in the cytosol. prot_Q9BR01_exchange, encoded by SULT4A1.
- → prot_Q9BRB3 in the cytosol. prot_Q9BRB3_exchange, encoded by PIGQ.
- → prot_Q9BRC7 in the cytosol. prot_Q9BRC7_exchange, encoded by PLCD4.
- → prot_Q9BRR6 in the cytosol. prot_Q9BRR6_exchange, encoded by ADPGK.
- → prot_Q9BRS2 in the cytosol. prot_Q9BRS2_exchange, encoded by RIOK1.
- → prot_Q9BSD7 in the cytosol. prot_Q9BSD7_exchange, encoded by NTPCR.
- → prot_Q9BSE5 in the cytosol. prot_Q9BSE5_exchange, encoded by AGMAT.
- → prot_Q9BSU3 in the cytosol. prot_Q9BSU3_exchange, encoded by NAA11.
- → prot_Q9BT22 in the cytosol. prot_Q9BT22_exchange, encoded by ALG1.
- → prot_Q9BT40 in the cytosol. prot_Q9BT40_exchange, encoded by INPP5K.
- → prot_Q9BT43 in the cytosol. prot_Q9BT43_exchange, encoded by POLR3GL.
- → prot_Q9BTE0 in the cytosol. prot_Q9BTE0_exchange, encoded by NAT9.
- → prot_Q9BTU6 in the cytosol. prot_Q9BTU6_exchange, encoded by PI4K2A.
- → prot_Q9BTX1 in the cytosol. prot_Q9BTX1_exchange, encoded by NDC1.
- → prot_Q9BTY2 in the cytosol. prot_Q9BTY2_exchange, encoded by FUCA2.
- → prot_Q9BTZ2 in the cytosol. prot_Q9BTZ2_exchange, encoded by DHRS4.
- → prot_Q9BU02 in the cytosol. prot_Q9BU02_exchange, encoded by THTPA.
- → prot_Q9BUB5 in the cytosol. prot_Q9BUB5_exchange, encoded by MKNK1.
- → prot_Q9BUI4 in the cytosol. prot_Q9BUI4_exchange, encoded by POLR3C.
- → prot_Q9BUM1 in the cytosol. prot_Q9BUM1_exchange, encoded by G6PC3.
- → prot_Q9BUP3 in the cytosol. prot_Q9BUP3_exchange, encoded by HTATIP2.
- → prot_Q9BUT1 in the cytosol. prot_Q9BUT1_exchange, encoded by BDH2.
- → prot_Q9BUU2 in the cytosol. prot_Q9BUU2_exchange, encoded by METTL22.
- → prot_Q9BV10 in the cytosol. prot_Q9BV10_exchange, encoded by ALG12.
- → prot_Q9BV20 in the cytosol. prot_Q9BV20_exchange, encoded by MRI1.
- → prot_Q9BV23 in the cytosol. prot_Q9BV23_exchange, encoded by ABHD6.
- → prot_Q9BV47 in the cytosol. prot_Q9BV47_exchange, encoded by DUSP26.
- → prot_Q9BV57 in the cytosol. prot_Q9BV57_exchange, encoded by ADI1.
- → prot_Q9BV68 in the cytosol. prot_Q9BV68_exchange, encoded by RNF126.
- → prot_Q9BV79 in the cytosol. prot_Q9BV79_exchange, encoded by MECR.
- → prot_Q9BVG9 in the cytosol. prot_Q9BVG9_exchange, encoded by PTDSS2.
- → prot_Q9BVH7 in the cytosol. prot_Q9BVH7_exchange, encoded by ST6GALNAC5.
- → prot_Q9BVJ7 in the cytosol. prot_Q9BVJ7_exchange, encoded by DUSP23.
- → prot_Q9BVK2 in the cytosol. prot_Q9BVK2_exchange, encoded by ALG8.
- → prot_Q9BVL2 in the cytosol. prot_Q9BVL2_exchange, encoded by NUP58.
- → prot_Q9BVM4 in the cytosol. prot_Q9BVM4_exchange, encoded by GGACT.
- → prot_Q9BVS4 in the cytosol. prot_Q9BVS4_exchange, encoded by RIOK2.
- → prot_Q9BW27 in the cytosol. prot_Q9BW27_exchange, encoded by NUP85.
- → prot_Q9BW60 in the cytosol. prot_Q9BW60_exchange, encoded by ELOVL1.
- → prot_Q9BW72 in the cytosol. prot_Q9BW72_exchange, encoded by HIGD2A.
- → prot_Q9BW91 in the cytosol. prot_Q9BW91_exchange, encoded by NUDT9.
- → prot_Q9BWD1 in the cytosol. prot_Q9BWD1_exchange, encoded by ACAT2.
- → prot_Q9BWT3 in the cytosol. prot_Q9BWT3_exchange, encoded by PAPOLG.
- → prot_Q9BWU1 in the cytosol. prot_Q9BWU1_exchange, encoded by CDK19.
- → prot_Q9BX51 in the cytosol. prot_Q9BX51_exchange, encoded by GGTLC1.
- → prot_Q9BX84 in the cytosol. prot_Q9BX84_exchange, encoded by TRPM6.
- → prot_Q9BX93 in the cytosol. prot_Q9BX93_exchange, encoded by PLA2G12B.
- → prot_Q9BX95 in the cytosol. prot_Q9BX95_exchange, encoded by SGPP1.
- → prot_Q9BXA6 in the cytosol. prot_Q9BXA6_exchange, encoded by TSSK6.
- → prot_Q9BXA7 in the cytosol. prot_Q9BXA7_exchange, encoded by TSSK1B.
- → prot_Q9BXD5 in the cytosol. prot_Q9BXD5_exchange, encoded by NPL.
- → prot_Q9BXI3 in the cytosol. prot_Q9BXI3_exchange, encoded by NT5C1A.
- → prot_Q9BXJ9 in the cytosol. prot_Q9BXJ9_exchange, encoded by NAA15.
- → prot_Q9BXM7 in the cytosol. prot_Q9BXM7_exchange, encoded by PINK1.
- → prot_Q9BXR0 in the cytosol. prot_Q9BXR0_exchange, encoded by QTRT1.
- → prot_Q9BXS1 in the cytosol. prot_Q9BXS1_exchange, encoded by IDI2.
- → prot_Q9BXU1 in the cytosol. prot_Q9BXU1_exchange, encoded by STK31.
- → prot_Q9BXU7 in the cytosol. prot_Q9BXU7_exchange, encoded by USP26.
- → prot_Q9BY32 in the cytosol. prot_Q9BY32_exchange, encoded by ITPA.
- → prot_Q9BY43 in the cytosol. prot_Q9BY43_exchange, encoded by CHMP4A.
- → prot_Q9BY49 in the cytosol. prot_Q9BY49_exchange, encoded by PECR.
- → prot_Q9BY50 in the cytosol. prot_Q9BY50_exchange, encoded by SEC11C.
- → prot_Q9BY64 in the cytosol. prot_Q9BY64_exchange, encoded by UGT2B28.
- → prot_Q9BY76 in the cytosol. prot_Q9BY76_exchange, encoded by ANGPTL4.
- → prot_Q9BY84 in the cytosol. prot_Q9BY84_exchange, encoded by DUSP16.
- → prot_Q9BYC2 in the cytosol. prot_Q9BYC2_exchange, encoded by OXCT2.
- → prot_Q9BYC5 in the cytosol. prot_Q9BYC5_exchange, encoded by FUT8.
- → prot_Q9BYF1 in the cytosol. prot_Q9BYF1_exchange, encoded by ACE2.
- → prot_Q9BYG0 in the cytosol. prot_Q9BYG0_exchange, encoded by B3GNT5.
- → prot_Q9BYJ1 in the cytosol. prot_Q9BYJ1_exchange, encoded by ALOXE3.
- → prot_Q9BYK8 in the cytosol. prot_Q9BYK8_exchange, encoded by HELZ2.
- → prot_Q9BYP7 in the cytosol. prot_Q9BYP7_exchange, encoded by WNK3.
- → prot_Q9BYT3 in the cytosol. prot_Q9BYT3_exchange, encoded by STK33.
- → prot_Q9BYT8 in the cytosol. prot_Q9BYT8_exchange, encoded by NLN.
- → prot_Q9BYV1 in the cytosol. prot_Q9BYV1_exchange, encoded by AGXT2.
- → prot_Q9BYV7 in the cytosol. prot_Q9BYV7_exchange, encoded by BCO2.
- → prot_Q9BYW2 in the cytosol. prot_Q9BYW2_exchange, encoded by SETD2.
- → prot_Q9BYZ2 in the cytosol. prot_Q9BYZ2_exchange, encoded by LDHAL6B.
- → prot_Q9BZ23 in the cytosol. prot_Q9BZ23_exchange, encoded by PANK2.
- → prot_Q9BZ95 in the cytosol. prot_Q9BZ95_exchange, encoded by NSD3.
- → prot_Q9BZG2 in the cytosol. prot_Q9BZG2_exchange, encoded by ACP4.
- → prot_Q9BZJ3 in the cytosol. prot_Q9BZJ3_exchange, encoded by TPSD1.
- → prot_Q9BZK7 in the cytosol. prot_Q9BZK7_exchange, encoded by TBL1XR1.
- → prot_Q9BZL6 in the cytosol. prot_Q9BZL6_exchange, encoded by PRKD2.
- → prot_Q9BZM1 in the cytosol. prot_Q9BZM1_exchange, encoded by PLA2G12A.
- → prot_Q9BZM2 in the cytosol. prot_Q9BZM2_exchange, encoded by PLA2G2F.
- → prot_Q9BZP6 in the cytosol. prot_Q9BZP6_exchange, encoded by CHIA.
- → prot_Q9BZQ4 in the cytosol. prot_Q9BZQ4_exchange, encoded by NMNAT2.
- → prot_Q9BZX2 in the cytosol. prot_Q9BZX2_exchange, encoded by UCK2.
- → prot_Q9C035 in the cytosol. prot_Q9C035_exchange, encoded by TRIM5.
- → prot_Q9C0A6 in the cytosol. prot_Q9C0A6_exchange, encoded by SETD5.
- → prot_Q9C0B5 in the cytosol. prot_Q9C0B5_exchange, encoded by ZDHHC5.
- → prot_Q9C0C9 in the cytosol. prot_Q9C0C9_exchange, encoded by UBE2O.
- → prot_Q9C0D9 in the cytosol. prot_Q9C0D9_exchange, encoded by SELENOI.
- → prot_Q9C0I1 in the cytosol. prot_Q9C0I1_exchange, encoded by MTMR12.
- → prot_Q9C0J1 in the cytosol. prot_Q9C0J1_exchange, encoded by B3GNT4.
- → prot_Q9GZR5 in the cytosol. prot_Q9GZR5_exchange, encoded by ELOVL4.
- → prot_Q9GZS1 in the cytosol. prot_Q9GZS1_exchange, encoded by POLR1E.
- → prot_Q9GZS9 in the cytosol. prot_Q9GZS9_exchange, encoded by CHST5.
- → prot_Q9GZT4 in the cytosol. prot_Q9GZT4_exchange, encoded by SRR.
- → prot_Q9GZU7 in the cytosol. prot_Q9GZU7_exchange, encoded by CTDSP1.
- → prot_Q9GZX3 in the cytosol. prot_Q9GZX3_exchange, encoded by CHST6.
- → prot_Q9GZX7 in the cytosol. prot_Q9GZX7_exchange, encoded by AICDA.
- → prot_Q9GZZ1 in the cytosol. prot_Q9GZZ1_exchange, encoded by NAA50.
- → prot_Q9H000 in the cytosol. prot_Q9H000_exchange, encoded by MKRN2.
- → prot_Q9H008 in the cytosol. prot_Q9H008_exchange, encoded by LHPP.
- → prot_Q9H093 in the cytosol. prot_Q9H093_exchange, encoded by NUAK2.
- → prot_Q9H0A0 in the cytosol. prot_Q9H0A0_exchange, encoded by NAT10.
- → prot_Q9H0C8 in the cytosol. prot_Q9H0C8_exchange, encoded by ILKAP.
- → prot_Q9H0E3 in the cytosol. prot_Q9H0E3_exchange, encoded by SAP130.
- → prot_Q9H0E7 in the cytosol. prot_Q9H0E7_exchange, encoded by USP44.
- → prot_Q9H0I9 in the cytosol. prot_Q9H0I9_exchange, encoded by TKTL2.
- → prot_Q9H0J9 in the cytosol. prot_Q9H0J9_exchange, encoded by PARP12.
- → prot_Q9H0K1 in the cytosol. prot_Q9H0K1_exchange, encoded by SIK2.
- → prot_Q9H0M0 in the cytosol. prot_Q9H0M0_exchange, encoded by WWP1.
- → prot_Q9H0N5 in the cytosol. prot_Q9H0N5_exchange, encoded by PCBD2.
- → prot_Q9H0P0 in the cytosol. prot_Q9H0P0_exchange, encoded by NT5C3A.
- → prot_Q9H1B5 in the cytosol. prot_Q9H1B5_exchange, encoded by XYLT2.
- → prot_Q9H1C3 in the cytosol. prot_Q9H1C3_exchange, encoded by GLT8D2.
- → prot_Q9H1D9 in the cytosol. prot_Q9H1D9_exchange, encoded by POLR3F.
- → prot_Q9H1M0 in the cytosol. prot_Q9H1M0_exchange, encoded by NUP62CL.
- → prot_Q9H1R2 in the cytosol. prot_Q9H1R2_exchange, encoded by DUSP15.
- → prot_Q9H1R3 in the cytosol. prot_Q9H1R3_exchange, encoded by MYLK2.
- → prot_Q9H237 in the cytosol. prot_Q9H237_exchange, encoded by PORCN.
- → prot_Q9H2A2 in the cytosol. prot_Q9H2A2_exchange, encoded by ALDH8A1.
- → prot_Q9H2A9 in the cytosol. prot_Q9H2A9_exchange, encoded by CHST8.
- → prot_Q9H2F3 in the cytosol. prot_Q9H2F3_exchange, encoded by HSD3B7.
- → prot_Q9H2G2 in the cytosol. prot_Q9H2G2_exchange, encoded by SLK.
- → prot_Q9H2H8 in the cytosol. prot_Q9H2H8_exchange, encoded by PPIL3.
- → prot_Q9H2H9 in the cytosol. prot_Q9H2H9_exchange, encoded by SLC38A1.
- → prot_Q9H2K2 in the cytosol. prot_Q9H2K2_exchange, encoded by TNKS2.
- → prot_Q9H2K8 in the cytosol. prot_Q9H2K8_exchange, encoded by TAOK3.
- → prot_Q9H2M3 in the cytosol. prot_Q9H2M3_exchange, encoded by BHMT2.
- → prot_Q9H2P9 in the cytosol. prot_Q9H2P9_exchange, encoded by DPH5.
- → prot_Q9H2U2 in the cytosol. prot_Q9H2U2_exchange, encoded by PPA2.
- → prot_Q9H2X6 in the cytosol. prot_Q9H2X6_exchange, encoded by HIPK2.
- → prot_Q9H3H1 in the cytosol. prot_Q9H3H1_exchange, encoded by TRIT1.
- → prot_Q9H3H5 in the cytosol. prot_Q9H3H5_exchange, encoded by DPAGT1.
- → prot_Q9H3Q3 in the cytosol. prot_Q9H3Q3_exchange, encoded by GAL3ST2.
- → prot_Q9H3R1 in the cytosol. prot_Q9H3R1_exchange, encoded by NDST4.
- → prot_Q9H3S4 in the cytosol. prot_Q9H3S4_exchange, encoded by TPK1.
- → prot_Q9H3S5 in the cytosol. prot_Q9H3S5_exchange, encoded by PIGM.
- → prot_Q9H3S7 in the cytosol. prot_Q9H3S7_exchange, encoded by PTPN23.
- → prot_Q9H3Y6 in the cytosol. prot_Q9H3Y6_exchange, encoded by SRMS.
- → prot_Q9H422 in the cytosol. prot_Q9H422_exchange, encoded by HIPK3.
- → prot_Q9H477 in the cytosol. prot_Q9H477_exchange, encoded by RBKS.
- → prot_Q9H479 in the cytosol. prot_Q9H479_exchange, encoded by FN3K.
- → prot_Q9H490 in the cytosol. prot_Q9H490_exchange, encoded by PIGU.
- → prot_Q9H4A3 in the cytosol. prot_Q9H4A3_exchange, encoded by WNK1.
- → prot_Q9H4A4 in the cytosol. prot_Q9H4A4_exchange, encoded by RNPEP.
- → prot_Q9H4A9 in the cytosol. prot_Q9H4A9_exchange, encoded by DPEP2.
- → prot_Q9H4B4 in the cytosol. prot_Q9H4B4_exchange, encoded by PLK3.
- → prot_Q9H4B8 in the cytosol. prot_Q9H4B8_exchange, encoded by DPEP3.
- → prot_Q9H4F1 in the cytosol. prot_Q9H4F1_exchange, encoded by ST6GALNAC4.
- → prot_Q9H4P4 in the cytosol. prot_Q9H4P4_exchange, encoded by RNF41.
- → prot_Q9H4Y5 in the cytosol. prot_Q9H4Y5_exchange, encoded by GSTO2.
- → prot_Q9H553 in the cytosol. prot_Q9H553_exchange, encoded by ALG2.
- → prot_Q9H596 in the cytosol. prot_Q9H596_exchange, encoded by DUSP21.
- → prot_Q9H5I1 in the cytosol. prot_Q9H5I1_exchange, encoded by SUV39H2.
- → prot_Q9H5J4 in the cytosol. prot_Q9H5J4_exchange, encoded by ELOVL6.
- → prot_Q9H5Q4 in the cytosol. prot_Q9H5Q4_exchange, encoded by TFB2M.
- → prot_Q9H649 in the cytosol. prot_Q9H649_exchange, encoded by NSUN3.
- → prot_Q9H6E5 in the cytosol. prot_Q9H6E5_exchange, encoded by TUT1.
- → prot_Q9H6R3 in the cytosol. prot_Q9H6R3_exchange, encoded by ACSS3.
- → prot_Q9H6R6 in the cytosol. prot_Q9H6R6_exchange, encoded by ZDHHC6.
- → prot_Q9H6U8 in the cytosol. prot_Q9H6U8_exchange, encoded by ALG9.
- → prot_Q9H6Y7 in the cytosol. prot_Q9H6Y7_exchange, encoded by RNF167.
- → prot_Q9H773 in the cytosol. prot_Q9H773_exchange, encoded by DCTPP1.
- → prot_Q9H792 in the cytosol. prot_Q9H792_exchange, encoded by PEAK1.
- → prot_Q9H7B4 in the cytosol. prot_Q9H7B4_exchange, encoded by SMYD3.
- → prot_Q9H7H0 in the cytosol. prot_Q9H7H0_exchange, encoded by METTL17.
- → prot_Q9H7X0 in the cytosol. prot_Q9H7X0_exchange, encoded by NAA60.
- → prot_Q9H7Z6 in the cytosol. prot_Q9H7Z6_exchange, encoded by KAT8.
- → prot_Q9H7Z7 in the cytosol. prot_Q9H7Z7_exchange, encoded by PTGES2.
- → prot_Q9H825 in the cytosol. prot_Q9H825_exchange, encoded by METTL8.
- → prot_Q9H832 in the cytosol. prot_Q9H832_exchange, encoded by UBE2Z.
- → prot_Q9H845 in the cytosol. prot_Q9H845_exchange, encoded by ACAD9.
- → prot_Q9H867 in the cytosol. prot_Q9H867_exchange, encoded by VCPKMT.
- → prot_Q9H8H3 in the cytosol. prot_Q9H8H3_exchange, encoded by TMT1A.
- → prot_Q9H8J5 in the cytosol. prot_Q9H8J5_exchange, encoded by MANSC1.
- → prot_Q9H8P0 in the cytosol. prot_Q9H8P0_exchange, encoded by SRD5A3.
- → prot_Q9H8X2 in the cytosol. prot_Q9H8X2_exchange, encoded by IPPK.
- → prot_Q9H8X9 in the cytosol. prot_Q9H8X9_exchange, encoded by ZDHHC11.
- → prot_Q9H903 in the cytosol. prot_Q9H903_exchange, encoded by MTHFD2L.
- → prot_Q9H974 in the cytosol. prot_Q9H974_exchange, encoded by QTRT2.
- → prot_Q9H992 in the cytosol. prot_Q9H992_exchange, encoded by MARCHF7.
- → prot_Q9H999 in the cytosol. prot_Q9H999_exchange, encoded by PANK3.
- → prot_Q9H9B1 in the cytosol. prot_Q9H9B1_exchange, encoded by EHMT1.
- → prot_Q9H9J4 in the cytosol. prot_Q9H9J4_exchange, encoded by USP42.
- → prot_Q9H9P8 in the cytosol. prot_Q9H9P8_exchange, encoded by L2HGDH.
- → prot_Q9H9T3 in the cytosol. prot_Q9H9T3_exchange, encoded by ELP3.